Organism: Rotaria sordida. Proteins placed by automatic annotation (unreviewed entries).

Other members. Genes: JXQ802_LOCUS1968 (A0A813PVE4), JXQ802_LOCUS2046 (A0A813Q1G0), JXQ802_LOCUS9839 (A0A814AI81)

Pathway: L-lysine degradation via saccharopine pathway (amino-acid degradation) in Rotaria sordida.
